N-acetylmuramate degradation in Levilactobacillus paucivorans

Class: Amino-sugar metabolism. Proteins placed by automatic annotation (unreviewed entries).

Member: N-acetylmuramic acid 6-phosphate etherase (EC 4.2.1.126). Genes: murQ (IV54_GL001974, A0A0R2LR45)
  N-acetyl-D-muramate 6-phosphate + H2O = N-acetyl-D-glucosamine 6-phosphate + (R)-lactate [RHEA:26410]
